Organism: Rattus norvegicus (translated from human by orthology)
Evidence: text mining, prediction, high-throughput screens or automatic expansion of pathway diagrams; not curated as such by hand

Text-mined or predicted regulation:
Transcription factors without a cited paper, each regulates transcription of [this gene product]: A0A0G2JXN7, Batf, Bcl11a, Chd2, Ebf1, Ep300, Mef2a, Nfkb1, Pax5, Rad21, Smc3, Sp1, Spi1, Tbp, Tcf12, Usf2, Yy1, Znf143 [ENCODE-distal]; A0A8I5ZMQ8 [ENCODE-distal, PAZAR, DoRothEA confidence D]; E2f4 [JASPAR, PAZAR, DoRothEA confidence C]; Egr1, Esr1, Fos, Foxa1 [PAZAR, DoRothEA confidence D]; Tfap2c [HOCOMOCO, PAZAR, DoRothEA confidence C]

Target: A6I0S3
Identifier: A6I0S3